Peptidoglycan biosynthesis in Streptococcus suis

Class: Cell wall biogenesis. Proteins placed by automatic annotation (unreviewed entries).

Member: D-alanine--D-alanine ligase (EC 6.3.2.4). Genes: ddl (A0A346FW53)
  2 D-alanine + ATP = D-alanyl-D-alanine + ADP + phosphate + H(+) [RHEA:11224]
Other members. Genes: fgs_1 (ERS156295_00772, Q9AHI1), Q9AHI5
